5-phospho-alpha-D-ribose 1-diphosphate biosynthesis in Kineococcus aurantiacus

Class: Metabolic intermediate biosynthesis. Proteins placed by automatic annotation (unreviewed entries).

Sub-pathway: 5-phospho-alpha-D-ribose 1-diphosphate from D-ribose 5-phosphate (route I)
Step 1 of 1: ribose-phosphate diphosphokinase (EC 2.7.6.1). Genes: prs (BJ968_003434, A0A7Y9DNQ3)
  D-ribose 5-phosphate + ATP = 5-phospho-alpha-D-ribose 1-diphosphate + AMP + H(+) [RHEA:15609]
